MapMan bin: Multi-process regulation > UPR (Unfolded Protein Response) signalling > S1P/S2P-bZIP17/28 pathway > transcription factor protease (S1P)
Species: Daucus carota
Database: MapMan bin assignment (PLAZA 5.0)
Identifier: 27.11.2.1
Parent bin: Multi-process regulation > UPR (Unfolded Protein Response) signalling > S1P/S2P-bZIP17/28 pathway

Genes assigned to this bin (1):
- DCAR_024689
